# Vesicle trafficking > post-Golgi trafficking > vacuolar protein sorting > storage vacuole sorting receptor (RMR)

Organism: Aegilops tauschii
Source: MapMan bin assignment (PLAZA 5.0)

Genes assigned to this bin (2):
- AET2Gv21292100
- AET7Gv20811000

Identifier: 22.3.3.2
Parent bin: Vesicle trafficking > post-Golgi trafficking > vacuolar protein sorting
